Organism: Rhinopithecus bieti. Proteins placed by automatic annotation (unreviewed entries).

Sub-pathway: GMP from XMP (L-Gln route)
Step 1 of 1: GMP synthase (glutamine-hydrolyzing) (EC 6.3.5.2). Genes: ENSRBIG00000019515.1 (A0A2K6JZE2)
  XMP + L-glutamine + ATP + H2O = GMP + L-glutamate + AMP + diphosphate + 2 H(+) [RHEA:11680]

Pathway: GMP biosynthesis (purine metabolism) in Rhinopithecus bieti.
